Organism: Prevotella multiformis DSM 16608. Proteins placed by automatic annotation (unreviewed entries).

Member: ribonucleoside-diphosphate reductase (EC 1.17.4.1). Genes: nrdB (HMPREF9141_0231, F0F3R5), nrdA (HMPREF9141_0232, F0F3R6)
  a 2'-deoxyribonucleoside 5'-diphosphate + [thioredoxin]-disulfide + H2O = a ribonucleoside 5'-diphosphate + [thioredoxin]-dithiol [RHEA:23252]

Pathway: DNA replication (genetic information processing) in Prevotella multiformis DSM 16608.
